Solute transport > carrier-mediated transport > MFS superfamily > organic anion transporter (OATP)
Triticum turgidum, MapMan bin assignment (PLAZA 5.0)

Identifier: 24.2.2.12
Parent bin: Solute transport > carrier-mediated transport > MFS superfamily

Genes assigned to this bin (2):
- TRITD2Bv1G185460
- TRITD2Av1G223220
